Ergosterol biosynthesis in Candolleomyces aberdarensis

Class: Steroid metabolism. Proteins placed by automatic annotation (unreviewed entries).

Other members. Genes: EST38_g6543 (A0A4Q2DHV4), EST38_g2251 (A0A4Q2DTR4)
